One subsystem of AGORA2 Blautia wexlerae ERR1204036, a genome-scale metabolic model of Blautia wexlerae ERR1204036, version 2.01: 4 reactions and 4 genes.

1. Oxaloacetate Decarboxylase, EC 1.1.1.38, 1.1.1.40, 4.1.1.-, 4.1.1.3
   H+ + Oxaloacetate → CO2 + Pyruvate  (cytosol)
   Genes: ERR1204036.contigs.RAST.CDS.3614 or ERR1204036.contigs.RAST.CDS.3613

2. ATP:(R)-Glycerate 3-Phosphotransferase Ec:2.7.1.31
   ATP + D-glycerate → 3-Phospho-D-glycerate + ADP + H+  (cytosol)
   Genes: ERR1204036.contigs.RAST.CDS.3763

3. Isocitrate:NADP+ Oxidoreductase (Decarboxylating) Ec:1.1.1.42
   Isocitrate + NADP+ ⇌ oxalatosuccinate(3-) + H+ + NADPH  (cytosol)
   Genes: ERR1204036.contigs.RAST.CDS.2514

4. Oxalosuccinate:NADP+ Oxidoreductase (Decarboxylating) Ec:1.1.1.42
   oxalatosuccinate(3-) + H+ → 2-Oxoglutarate + CO2  (cytosol)
   Genes: ERR1204036.contigs.RAST.CDS.2514

Genes: ERR1204036.contigs.RAST.CDS.3614, ERR1204036.contigs.RAST.CDS.3613, ERR1204036.contigs.RAST.CDS.2514, ERR1204036.contigs.RAST.CDS.3763

Subsystem: Unassigned